# Biotin metabolism - Neisseria musculi
KEGG pathway nmus00780
Organism: Neisseria musculi (Prokaryotes > Bacteria > Betaproteobacteria > Neisseria)
Projected from a reference pathway through KEGG orthologs, so not all of it need apply to this organism.
Class: Metabolism > Metabolism of cofactors and vitamins

## Pimeloyl-ACP biosynthesis, BioC-BioH pathway, malonyl-ACP => pimeloyl-ACP (module M00572, complete in this genome)
Step 1: Malonyl-[acyl-carrier protein] => Malonyl-[acp] methyl ester. S-Adenosyl-L-methionine + Malonyl-[acyl-carrier protein] <=> S-Adenosyl-L-homocysteine + Malonyl-[acp] methyl ester (R09543, EC 2.1.1.197). Catalysed by malonyl-CoA O-methyltransferase: H7A79_2312.
Step 2: Malonyl-[acp] methyl ester => 3-Ketoglutaryl-[acp] methyl ester. Malonyl-[acp] methyl ester + Malonyl-[acyl-carrier protein] <=> 3-Ketoglutaryl-[acp] methyl ester + CO2 + Acyl-carrier protein (R10115, EC 2.3.1.179, 2.3.1.41). Catalysed by 3-oxoacyl-[acyl-carrier-protein] synthase I: H7A79_2256; 3-oxoacyl-[acyl-carrier-protein] synthase II: fabF (H7A79_0039), H7A79_2259.
Step 3: 3-Ketoglutaryl-[acp] methyl ester => 3-Hydroxyglutaryl-[acp] methyl ester. 3-Ketoglutaryl-[acp] methyl ester + NADPH + H+ <=> 3-Hydroxyglutaryl-[acp] methyl ester + NADP+ (R10116, EC 1.1.1.100). Catalysed by 3-oxoacyl-[acyl-carrier protein] reductase: fabG (H7A79_0953), H7A79_2258.
Step 4: 3-Hydroxyglutaryl-[acp] methyl ester => Enoylglutaryl-[acp] methyl ester. 3-Hydroxyglutaryl-[acp] methyl ester <=> Enoylglutaryl-[acp] methyl ester + H2O (R10117, EC 4.2.1.59). Catalysed by 3-hydroxyacyl-[acyl-carrier-protein] dehydratase: fabZ (H7A79_2336).
Step 5: Enoylglutaryl-[acp] methyl ester => Glutaryl-[acp] methyl ester. Enoylglutaryl-[acp] methyl ester + NADPH + H+ <=> Glutaryl-[acp] methyl ester + NADP+ (R10118, EC 1.3.1.10). Catalysed by enoyl-[acyl-carrier protein] reductase I: fabI (H7A79_2467).
Step 6: Glutaryl-[acp] methyl ester => 3-Ketopimeloyl-[acp] methyl ester. Glutaryl-[acp] methyl ester + Malonyl-[acyl-carrier protein] <=> 3-Ketopimeloyl-[acp] methyl ester + CO2 + Acyl-carrier protein (R10119, EC 2.3.1.179, 2.3.1.41). Catalysed by 3-oxoacyl-[acyl-carrier-protein] synthase I: H7A79_2256; 3-oxoacyl-[acyl-carrier-protein] synthase II: fabF, H7A79_2259.
Step 7: 3-Ketopimeloyl-[acp] methyl ester => 3-Hydroxypimeloyl-[acp] methyl ester. 3-Ketopimeloyl-[acp] methyl ester + NADPH + H+ <=> 3-Hydroxypimeloyl-[acp] methyl ester + NADP+ (R10120, EC 1.1.1.100). Catalysed by 3-oxoacyl-[acyl-carrier protein] reductase: fabG, H7A79_2258.
Step 8: 3-Hydroxypimeloyl-[acp] methyl ester => Enoylpimeloyl-[acp] methyl ester. 3-Hydroxypimeloyl-[acp] methyl ester <=> Enoylpimeloyl-[acp] methyl ester + H2O (R10121, EC 4.2.1.59). Catalysed by 3-hydroxyacyl-[acyl-carrier-protein] dehydratase: fabZ.
Step 9: Enoylpimeloyl-[acp] methyl ester => Pimeloyl-[acyl-carrier protein] methyl ester. Enoylpimeloyl-[acp] methyl ester + NADPH + H+ <=> Pimeloyl-[acyl-carrier protein] methyl ester + NADP+ (R10122, EC 1.3.1.10). Catalysed by enoyl-[acyl-carrier protein] reductase I: fabI.
Step 10: Pimeloyl-[acyl-carrier protein] methyl ester => Pimeloyl-[acyl-carrier protein]. Pimeloyl-[acyl-carrier protein] methyl ester + H2O <=> Pimeloyl-[acyl-carrier protein] + Methanol (R09725, EC 3.1.1.85). Catalysed by pimeloyl-[acyl-carrier protein] methyl ester esterase: bioH (H7A79_2093).

## Biotin biosynthesis, pimeloyl-ACP/CoA => biotin (module M00123, partly present)
Step 1: Pimeloyl-[acyl-carrier protein] => 8-Amino-7-oxononanoate. Reaction R10124. No gene is listed for this step.
Step 2: New starting compound: Pimeloyl-CoA => 8-Amino-7-oxononanoate. Reaction R03210. No gene is listed for this step.
Step 3: 8-Amino-7-oxononanoate => 7,8-Diaminononanoate. S-Adenosyl-L-methionine + 8-Amino-7-oxononanoate <=> S-Adenosyl-4-methylthio-2-oxobutanoate + 7,8-Diaminononanoate (R03231, EC 2.6.1.62). Catalysed by adenosylmethionine---8-amino-7-oxononanoate aminotransferase: bioA (H7A79_1678).
Step 4: 7,8-Diaminononanoate => Dethiobiotin. ATP + 7,8-Diaminononanoate + CO2 <=> ADP + Orthophosphate + Dethiobiotin (R03182, EC 6.3.3.3). Catalysed by dethiobiotin synthetase: bioD (H7A79_2398).
Step 5: Dethiobiotin => Biotin. Dethiobiotin + Sulfur donor + 2 S-Adenosyl-L-methionine + 2 e- + 2 H+ <=> Biotin + 2 L-Methionine + 2 5'-Deoxyadenosine (R01078, EC 2.8.1.6). Catalysed by biotin synthase: bioB (H7A79_2036).

## Further reactions
* 8-Amino-7-(carboxyamino)nonanoate => Dethiobiotin. 8-Amino-7-(carboxyamino)nonanoate + ATP <=> Dethiobiotin + ADP + Orthophosphate (R12934, EC 6.3.3.3). Catalysed by dethiobiotin synthetase: bioD.
* Biotin => Biotinyl-5'-AMP. ATP + Biotin <=> Diphosphate + Biotinyl-5'-AMP (R01074, EC 6.3.4.15). Catalysed by biotin---[acetyl-CoA-carboxylase] ligase / type III pantothenate kinase: H7A79_1751.
* Biotinyl-5'-AMP => Holo-[carboxylase]. Biotinyl-5'-AMP + Apo-[carboxylase] <=> AMP + Holo-[carboxylase] (R05145, EC 6.3.4.15). Catalysed by biotin---[acetyl-CoA-carboxylase] ligase / type III pantothenate kinase: H7A79_1751.

## Modules complete in this genome
* Pimeloyl-ACP biosynthesis, BioC-BioH pathway, malonyl-ACP => pimeloyl-ACP (M00572)
